MapMan bin: Protein biosynthesis > ribosome biogenesis > small ribosomal subunit (SSU) > SSU proteome > component RPS17
Species: Fragaria vesca
Database: MapMan bin assignment (PLAZA 5.0)
Identifier: 17.1.3.1.19
Parent bin: Protein biosynthesis > ribosome biogenesis > small ribosomal subunit (SSU) > SSU proteome

Genes assigned to this bin (2):
- FvH4_2g13900
- FvH4_6g19760
